Pathway: Riboflavin metabolism - Sulfitobacter donghicola
KEGG pathway sdo00740
Organism: Sulfitobacter donghicola (Prokaryotes > Bacteria > Alphaproteobacteria > Sulfitobacter)
Genes are placed on KEGG's reference pathway by orthology. The organism may not use every step.
Class: Metabolism > Metabolism of cofactors and vitamins

Riboflavin biosynthesis, plants and bacteria, GTP => riboflavin/FMN/FAD (module M00125, complete in this genome)
(1) GTP => 2,5-Diamino-6-(5-phospho-D-ribosylamino)pyrimidin-4(3H)-one. GTP + 4 H2O <=> Formate + 2,5-Diamino-6-(5-phospho-D-ribosylamino)pyrimidin-4(3H)-one + 2 Orthophosphate (R00425, EC 3.5.4.25). Catalysed by 3,4-dihydroxy 2-butanone 4-phosphate synthase / GTP cyclohydrolase II: SD1155_10865.
(2) 2,5-Diamino-6-(5-phospho-D-ribosylamino)pyrimidin-4(3H)-one => 5-Amino-6-(5'-phosphoribosylamino)uracil. 2,5-Diamino-6-(5-phospho-D-ribosylamino)pyrimidin-4(3H)-one + H2O <=> 5-Amino-6-(5'-phosphoribosylamino)uracil + Ammonia (R03459, EC 3.5.4.26). Catalysed by diaminohydroxyphosphoribosylaminopyrimidine deaminase / 5-amino-6-(5-phosphoribosylamino)uracil reductase: ribD (SD1155_10875).
(3) 5-Amino-6-(5'-phosphoribosylamino)uracil => 5-Amino-6-(5'-phospho-D-ribitylamino)uracil. 5-Amino-6-(5'-phospho-D-ribitylamino)uracil + NADP+ <=> 5-Amino-6-(5'-phosphoribosylamino)uracil + NADPH + H+ (R03458, EC 1.1.1.193). Catalysed by diaminohydroxyphosphoribosylaminopyrimidine deaminase / 5-amino-6-(5-phosphoribosylamino)uracil reductase: ribD.
(4) 5-Amino-6-(5'-phospho-D-ribitylamino)uracil => 5-Amino-6-(1-D-ribitylamino)uracil. 5-Amino-6-(5'-phospho-D-ribitylamino)uracil + H2O <=> 5-Amino-6-(1-D-ribitylamino)uracil + Orthophosphate (R07280, EC 3.1.3.104). Catalysed by 5-amino-6-(5-phospho-D-ribitylamino)uracil phosphatase: SD1155_07240.
(5) New starting compound: D-Ribulose 5-phosphate => L-3,4-Dihydroxybutan-2-one 4-phosphate. D-Ribulose 5-phosphate <=> L-3,4-Dihydroxybutan-2-one 4-phosphate + Formate (R07281, EC 4.1.99.12). Catalysed by 3,4-dihydroxy 2-butanone 4-phosphate synthase / GTP cyclohydrolase II: SD1155_10865.
(6) 5-Amino-6-(1-D-ribitylamino)uracil + L-3,4-Dihydroxybutan-2-one 4-phosphate => 6,7-Dimethyl-8-(D-ribityl)lumazine. 5-Amino-6-(1-D-ribitylamino)uracil + L-3,4-Dihydroxybutan-2-one 4-phosphate <=> 6,7-Dimethyl-8-(D-ribityl)lumazine + 2 H2O + Orthophosphate (R04457, EC 2.5.1.78). Catalysed by 6,7-dimethyl-8-ribityllumazine synthase: SD1155_10860.
(7) 6,7-Dimethyl-8-(D-ribityl)lumazine => Riboflavin. 2 6,7-Dimethyl-8-(D-ribityl)lumazine <=> Riboflavin + 5-Amino-6-(1-D-ribitylamino)uracil (R00066, EC 2.5.1.9). Catalysed by riboflavin synthase: SD1155_10870.
(8) Riboflavin => FMN. ATP + Riboflavin <=> ADP + FMN (R00549, EC 2.7.1.26). Catalysed by riboflavin kinase / FMN adenylyltransferase: SD1155_08520.
(9) FMN => FAD. ATP + FMN <=> Diphosphate + FAD (R00161, EC 2.7.7.2). Catalysed by riboflavin kinase / FMN adenylyltransferase: SD1155_08520.

Further reactions
* FMN => Reduced FMN. Reduced FMN + NADP+ <=> FMN + NADPH + H+ (R05706, EC 1.5.1.38). Catalysed by FMN reductase (NADPH): SD1155_04795.
* Dimethylallyl diphosphate => Dimethylallyl phosphate. Dimethylallyl diphosphate + H2O <=> Dimethylallyl phosphate + Orthophosphate (R12896, EC 3.6.1.-). Catalysed by ADP-ribose diphosphatase: SD1155_09580.
* Prenol => Dimethylallyl phosphate. Prenol + ATP <=> Dimethylallyl phosphate + ADP (R12897, EC 2.7.1.-). Catalysed by hydroxyethylthiazole kinase: SD1155_00170.

Modules complete in this genome
* Riboflavin biosynthesis, plants and bacteria, GTP => riboflavin/FMN/FAD (M00125)
